Organism: Dictyostelium purpureum. Proteins placed by automatic annotation (unreviewed entries).

Sub-pathway: (R)-lactate from methylglyoxal
Step 1 of 2: lactoylglutathione lyase (EC 4.4.1.5). Genes: DICPUDRAFT_54340 (F0ZGM5)
  (R)-S-lactoylglutathione = methylglyoxal + glutathione [RHEA:19069]

Pathway: methylglyoxal degradation (secondary metabolite metabolism) in Dictyostelium purpureum.
